Organism: Prevotella pallens ATCC 700821
Category: Metabolite Pathway / Metabolic
Propagated by homology from SMP0290493

## Proteins
DNA-directed RNA polymerase subunit alpha; Histidine ammonia-lyase; RpoA

## Genes in the diagram
oxyR, gcvP, himA, rpoA, HMPREF9144_0926, hutH

## Compounds and other labels in the diagram
Catechol; Glycine; NAD; NADH; Oxygen; Promoter; Protein; Salicylic acid; Water

## Description
The salAR operon in Acinetobacter sp. strain ADP1 is a sophisticated regulatory unit that plays a crucial role in the catabolism of salicylate, a compound that can originate from sources such as ethyl salicylate. When the concentration of salicylate in the environment reaches a high level, it acts as an inducer for the regulatory protein SalR. Upon its activation, SalR binds to the promoter region of the salAR operon, initiating the transcription of its genes. This process primarily enhances the expression of salA, which encodes salicylate hydroxylase. This enzyme catalyzes the conversion of salicylate into catechol, an important metabolic intermediate. Once produced, catechol is further processed by the catBCIJFD operon, which is integral to the subsequent degradation pathway. This operon facilitates the transformation of catechol into 3-Oxoadipate , which is then broken down into succinate. Succinate is a pivotal component that enters the tricarboxylic acid (TCA) cycle, thereby contributing to the organism’s energy production. Through this metabolic route, Acinetobacter sp. strain ADP1 not only efficiently utilizes salicylate and its derivatives as carbon sources but also integrates the breakdown products into its broader energy-generating pathways. This seamless transition from salicylate to catechol and subsequently to succinate underscores the intricacy and efficiency of metabolic regulation in responses to environmental cues, illustrating the organism's ability to adapt to diverse substrates and optimize its energy yield.

Pathway: Catabolism of salicylate esters (SalAR Operon activation) (SMP0646758)